Pathway: Phenylalanine metabolism - Mycobacterium paragordonae
KEGG pathway mpag00360
Organism: Mycobacterium paragordonae (Prokaryotes > Bacteria > Actinomycetota > Mycobacterium)
Genes are placed on KEGG's reference pathway by orthology. The organism may not use every step.
Class: Metabolism > Amino acid metabolism

## Trans-cinnamate degradation, trans-cinnamate => acetyl-CoA (module M00545, complete in this genome)
(1) trans-Cinnamate => cis-3-(3-Carboxyethenyl)-3,5-cyclohexadiene-1,2-diol. trans-Cinnamate + Oxygen + NADH + H+ <=> cis-3-(3-Carboxyethenyl)-3,5-cyclohexadiene-1,2-diol + NAD+ (R06783, EC 1.14.12.19). Catalysed by 3-phenylpropionate/trans-cinnamate dioxygenase ferredoxin reductase component: C0J29_15840, C0J29_17900.
(2) cis-3-(3-Carboxyethenyl)-3,5-cyclohexadiene-1,2-diol => trans-2,3-Dihydroxycinnamate. Reaction R06785. No gene is listed for this step.
(3) From the substrate of step 1: trans-Cinnamate => trans-3-Hydroxycinnamate. Reaction R06781. No gene is listed for this step.
(4) trans-3-Hydroxycinnamate => trans-2,3-Dihydroxycinnamate. trans-3-Hydroxycinnamate + Oxygen + NADH + H+ <=> trans-2,3-Dihydroxycinnamate + H2O + NAD+ (R06787, EC 1.14.13.127). Catalysed by 3-(3-hydroxy-phenyl)propionate hydroxylase: C0J29_26275, C0J29_01140, C0J29_17100.
(5) trans-2,3-Dihydroxycinnamate => 2-Hydroxy-6-ketononatrienedioate. trans-2,3-Dihydroxycinnamate + Oxygen <=> 2-Hydroxy-6-ketononatrienedioate (R06788, EC 1.13.11.16). Catalysed by 2,3-dihydroxyphenylpropionate 1,2-dioxygenase: mhpB (C0J29_26270).
(6) 2-Hydroxy-6-ketononatrienedioate => 2-Hydroxy-2,4-pentadienoate. 2-Hydroxy-6-ketononatrienedioate + H2O <=> 2-Hydroxy-2,4-pentadienoate + Fumarate (R06789, EC 3.7.1.14). Catalysed by 2-hydroxy-6-oxonona-2,4-dienedioate hydrolase: C0J29_25985, C0J29_26280.
(7) 2-Hydroxy-2,4-pentadienoate => 4-Hydroxy-2-oxopentanoate. 2-Hydroxy-2,4-pentadienoate + H2O <=> 4-Hydroxy-2-oxopentanoate (R02601, EC 4.2.1.80). Catalysed by 2-keto-4-pentenoate hydratase: C0J29_27555, C0J29_30945, C0J29_01135.
(8) 4-Hydroxy-2-oxopentanoate => Acetaldehyde. Acetaldehyde + Pyruvate <=> 4-Hydroxy-2-oxopentanoate (R00750, EC 4.1.3.39). Catalysed by 4-hydroxy 2-oxovalerate aldolase: dmpG (C0J29_27545), dmpG (C0J29_30935), dmpG (C0J29_01125).
(9) Acetaldehyde <=> Acetyl-CoA. Acetaldehyde + CoA + NAD+ <=> Acetyl-CoA + NADH + H+ (R00228, EC 1.2.1.10). Catalysed by acetaldehyde dehydrogenase: C0J29_27550, C0J29_30940, C0J29_01130.

## Further reactions
- 2-(1,2-Epoxy-1,2-dihydrophenyl)acetyl-CoA <=> 2-Oxepin-2(3H)-ylideneacetyl-CoA (R09837, EC 5.3.3.18). Catalysed by 2-(1,2-epoxy-1,2-dihydrophenyl)acetyl-CoA isomerase: C0J29_22155, C0J29_28195.
- 3-Oxo-5,6-dehydrosuberyl-CoA => 5-Carboxy-2-pentenoyl-CoA. 3-Oxo-5,6-dehydrosuberyl-CoA + CoA <=> 5-Carboxy-2-pentenoyl-CoA + Acetyl-CoA (R09839, EC 2.3.1.223). Catalysed by 2-(1,2-epoxy-1,2-dihydrophenyl)acetyl-CoA isomerase: C0J29_22155, C0J29_28195.
- 5-Carboxy-2-pentenoyl-CoA => (3S)-3-Hydroxyadipyl-CoA. 5-Carboxy-2-pentenoyl-CoA + H2O <=> (3S)-3-Hydroxyadipyl-CoA (R06942, EC 4.2.1.17). Catalysed by enoyl-CoA hydratase: C0J29_24225, C0J29_12920, C0J29_09620.
- (3S)-3-Hydroxyadipyl-CoA => 3-Oxoadipyl-CoA. (3S)-3-Hydroxyadipyl-CoA + NAD+ <=> 3-Oxoadipyl-CoA + NADH + H+ (R06941, EC 1.1.1.157). Catalysed by 3-hydroxybutyryl-CoA dehydrogenase: C0J29_04380, C0J29_07435, C0J29_14320.
- 3-(2,3-Dihydroxyphenyl)propanoate => 2-Hydroxy-6-oxonona-2,4-diene-1,9-dioate. 3-(2,3-Dihydroxyphenyl)propanoate + Oxygen <=> 2-Hydroxy-6-oxonona-2,4-diene-1,9-dioate (R04376, EC 1.13.11.16). Catalysed by 2,3-dihydroxyphenylpropionate 1,2-dioxygenase: mhpB.
- 2-Hydroxy-6-oxonona-2,4-diene-1,9-dioate => Succinate + 2-Hydroxy-2,4-pentadienoate. 2-Hydroxy-2,4-pentadienoate + Succinate <=> 2-Hydroxy-6-oxonona-2,4-diene-1,9-dioate + H2O (R02603, EC 3.7.1.14). Catalysed by 2-hydroxy-6-oxonona-2,4-dienedioate hydrolase: C0J29_25985, C0J29_26280.
- 3-(3-Hydroxyphenyl)propanoic acid => 3-(2,3-Dihydroxyphenyl)propanoate. 3-(3-Hydroxyphenyl)propanoic acid + Oxygen + NADH + H+ <=> 3-(2,3-Dihydroxyphenyl)propanoate + H2O + NAD+ (R06786, EC 1.14.13.127). Catalysed by 3-(3-hydroxy-phenyl)propionate hydroxylase: C0J29_26275, C0J29_01140, C0J29_17100.
- Phenylpropanoate => cis-3-(Carboxy-ethyl)-3,5-cyclo-hexadiene-1,2-diol. Phenylpropanoate + Oxygen + NADH + H+ <=> cis-3-(Carboxy-ethyl)-3,5-cyclo-hexadiene-1,2-diol + NAD+ (R06782, EC 1.14.12.19). Catalysed by 3-phenylpropionate/trans-cinnamate dioxygenase ferredoxin reductase component: C0J29_15840, C0J29_17900.
- Phenylpyruvate <=> L-Phenylalanine. L-Phenylalanine + 2-Oxoglutarate <=> Phenylpyruvate + L-Glutamate (R00694, EC 2.6.1.9). Catalysed by histidinol-phosphate aminotransferase: C0J29_29410, C0J29_05935, C0J29_13600, C0J29_18505.
- D-Phenylalanine => Phenylpyruvate. D-Phenylalanine + H2O + Quinone <=> Phenylpyruvate + Ammonia + Hydroquinone (R01374, EC 1.4.5.1). Catalysed by D-amino-acid dehydrogenase: C0J29_20025.
- Phenylacetaldehyde <=> Phenylacetic acid. Phenylacetaldehyde + NAD+ + H2O <=> Phenylacetic acid + NADH + H+ (R02536, EC 1.2.1.39). Catalysed by phenylacetaldehyde dehydrogenase: C0J29_01310.
- 2-Phenylacetamide => Phenylacetic acid. 2-Phenylacetamide + H2O <=> Phenylacetic acid + Ammonia (R02540, EC 3.5.1.4). Catalysed by amidase: C0J29_20480, C0J29_22890, C0J29_00675, C0J29_05070, C0J29_10590.
- L-Phenylalanine => 2-Phenylacetamide. L-Phenylalanine + Oxygen <=> 2-Phenylacetamide + CO2 (R00698, EC 1.11.1.21). Catalysed by catalase-peroxidase: katG (C0J29_16685).
- Phenethylamine <=> Phenylacetaldehyde. Phenethylamine + Oxygen + H2O <=> Phenylacetaldehyde + Ammonia + Hydrogen peroxide (R02613, EC 1.4.3.4). Catalysed by monoamine oxidase: C0J29_23775, C0J29_07965, C0J29_08060.
- Phenylethyl alcohol <=> Phenylacetaldehyde. Phenylethyl alcohol + NAD+ <=> Phenylacetaldehyde + NADH + H+ (R02611, EC 1.1.1.90). Catalysed by aryl-alcohol dehydrogenase: C0J29_30790.

## Modules complete in this genome
- Trans-cinnamate degradation, trans-cinnamate => acetyl-CoA (M00545)
